Regulon: HB-1 targets
Species: Arabidopsis thaliana
Database: PlantRegMap
Transcription factor gene: AT3G01470
Family: HD-ZIP
Product: homeobox 1
Method: promoter motif matches that lie in conserved elements or pass the FunTFBS conservation filter

Targets with a functional binding site (FunTFBS) (10):
AGP41, AT1G01260, AT2G20940, AT2G20950, AT3G13672, AT4G23432, AT5G50760, ATG12A, SCPL11, UBQ10

Targets with a motif in a conserved element (38):
AT1G74940, MIR841a, AT4G36500, HOL1, AT2G31560, AT3G04140, AT3G14460, ndhD, NAC3, HOS3-1, NAC6, AT1G52000, WLIM1, AT1G27670, AT4G01650, GLU2, SBE2.1, NEK2, AT1G68040, AT5G21280, ARF11, UBC22, sks18, FC2, NET4B,
AT1G13448, AT1G57770, AT3G07900, GAPB, AT4G35690, AT3G25600, AT1G61795, AT1G60630, GT72B1, AT1G68440, BAM3, CEP1, AT2G46150
